Acetyl-CoA biosynthesis in Anaerotruncus colihominis DSM 17241

Class: Metabolic intermediate biosynthesis. Proteins placed by automatic annotation (unreviewed entries).

Sub-pathway: acetyl-CoA from acetate
Step 1 of 2: acetate kinase (EC 2.7.2.1). Genes: ackA (ANACOL_00639, B0P7A9), ackA (ANACOL_02550, B0PCN7)
  acetate + ATP = acetyl phosphate + ADP [RHEA:11352]
